Organism: Candidatus Cryosericum terrychapinii. Proteins placed by automatic annotation (unreviewed entries).

Sub-pathway: S-adenosylmethioninamine from S-adenosyl-L-methionine
Step 1 of 1: adenosylmethionine decarboxylase (EC 4.1.1.50). Genes: speH (SMC7_00465, A0A398CXC3)
  S-adenosyl-L-methionine + H(+) = S-adenosyl 3-(methylsulfanyl)propylamine + CO2 [RHEA:15981]

Pathway: S-adenosylmethioninamine biosynthesis (amine and polyamine biosynthesis) in Candidatus Cryosericum terrychapinii.
